Organism: Brucella microti CCM 4915. Proteins placed by automatic annotation (unreviewed entries).

Sub-pathway: GMP from guanine
Step 1 of 1: hypoxanthine phosphoribosyltransferase (EC 2.4.2.8); xanthine phosphoribosyltransferase (EC 2.4.2.22). Genes: gpt (BMI_I1049, C7LBZ4)
  GMP + diphosphate = guanine + 5-phospho-alpha-D-ribose 1-diphosphate [RHEA:25424]
  IMP + diphosphate = hypoxanthine + 5-phospho-alpha-D-ribose 1-diphosphate [RHEA:17973]
  XMP + diphosphate = xanthine + 5-phospho-alpha-D-ribose 1-diphosphate [RHEA:10800]

Pathway: GMP biosynthesis via salvage pathway (purine metabolism) in Brucella microti CCM 4915.
